Regulon: LOC104827033 targets
Species: Tarenaya hassleriana
Database: PlantRegMap
Product: myb-like protein Q
Method: promoter motif matches that lie in conserved elements or pass the FunTFBS conservation filter

Targets with a functional binding site (FunTFBS) (13):
LOC104799965, LOC104800415, LOC104804639, LOC104807348, LOC104811466, LOC104813787, LOC104815969, LOC104815970, LOC104822691, LOC104822816, LOC104825834, LOC104825847, LOC104826930

Targets with a motif in a conserved element (34):
LOC104799121, LOC104799381, LOC104800448, LOC104801136, LOC104801138, LOC104802845, LOC104806215, LOC104807216, LOC104807396, LOC104808667, LOC104809527, LOC104809785, LOC104811029, LOC104812573, LOC104814136, LOC104814191, LOC104814507, LOC104814666, LOC104815399, LOC104816101, LOC104817240, LOC104819529, LOC104819714, LOC104819751, LOC104820423,
LOC104823566, LOC104823758, LOC104823904, LOC104823905, LOC104824681, LOC104826049, LOC104826796, LOC104827448, TRNAY-GUA
